Organism: Medicago truncatula
Source: PlantRegMap
Method: promoter scan with the factor's binding motif, no further support

Genes with the motif in their promoter (579):
Medtr8g080770, Medtr3g112500, Medtr1g026420, Medtr4g117090, Medtr3g112400, Medtr1g016950, Medtr4g074500, Medtr1g043790, Medtr2g090285, Medtr8g464080, Medtr7g066610, Medtr1g015670, Medtr1g016060, Medtr4g094520, Medtr3g055490, Medtr1535s0010, Medtr2g007520, Medtr7g085630, Medtr1g009315, Medtr1g100110, Medtr1g098490, Medtr7g012790, Medtr4g057267, Medtr7g056017, Medtr2g104490,
Medtr1g115540, Medtr1g075380, Medtr1g107495, Medtr8g030700, Medtr1g009680, Medtr8g466220, Medtr8g106680, Medtr3g102830, Medtr8g081550, Medtr7g481600, Medtr8g009920, Medtr1g093080, Medtr2g042570, Medtr7g013710, Medtr3g040760, Medtr4g105810, Medtr4g121460, Medtr8g013680, Medtr0009s0080, Medtr4g028990, Medtr4g057890, Medtr4g031845, Medtr5g025230, Medtr7g052970, Medtr4g082940,
Medtr3g099740, Medtr8g445990, Medtr1g083390, Medtr7g112580, Medtr2g011285, Medtr8g013980, Medtr0245s0010, Medtr3g070230, Medtr4g009920, Medtr7g086040, Medtr4g120050, Medtr4g132680, Medtr4g023400, Medtr5g078235, Medtr2g084835, Medtr2g048920, Medtr8g107300, Medtr4g126120, Medtr3g065700, Medtr2g084565, Medtr2g450970, Medtr0035s0150, Medtr2g034440, Medtr8g020830, Medtr1g096910,
Medtr4g061270, Medtr8g040410, Medtr5g091220, Medtr8g040080, Medtr2g438190, Medtr5g030020, Medtr3g096390, Medtr5g040660, Medtr7g114950, Medtr8g072040, Medtr3g434880, Medtr2g062620, Medtr1g031440, Medtr6g037090, Medtr3g010290, Medtr1g057690, Medtr8g019700, Medtr1g050720, Medtr7g101930, Medtr0595s0010, Medtr7g085820, Medtr7g056657, Medtr1g029740, Medtr5g058090, Medtr1g090903,
Medtr5g069630, Medtr3g019150, Medtr3g016270, Medtr4g105790, Medtr8g074040, Medtr6g086615, Medtr6g011250, Medtr3g016350, Medtr3g006700, Medtr5g009280, Medtr4g036385, Medtr1g010140, Medtr8g009120, Medtr2g461530, Medtr3g086730, Medtr2g062360, Medtr3g086150, Medtr1415s0010, Medtr0373s0010, Medtr7g075900, Medtr1g048990, Medtr3g063400, Medtr4g078865, Medtr6g047970, Medtr3g049180,
Medtr3g040770, Medtr1g094640, Medtr2g085330, Medtr8g099975, Medtr8g024260, Medtr8g040315, Medtr5g008050, Medtr7g020770, Medtr4g061240, Medtr8g015670, Medtr7g028900, Medtr1g058590, Medtr1g088980, Medtr2g063000, Medtr1g047660, Medtr2g073650, Medtr5g095510, Medtr4g415380, Medtr3g065690, Medtr7g100070, Medtr4g087400, Medtr3g012270, Medtr4g078840, Medtr0212s0070, Medtr4g098480,
Medtr1g087270, Medtr3g080590, Medtr1g102530, Medtr4g087510, Medtr7g078310, Medtr4g107510, Medtr4g032670, Medtr6g079260, Medtr1g063360, Medtr2g450630, Medtr8g006170, Medtr2g011780, Medtr7g445930, Medtr5g024700, Medtr8g042010, Medtr4g120840, Medtr3g075500, Medtr5g098720, Medtr7g085930, Medtr1g070315, Medtr8g461810, Medtr4g091550, Medtr2g018420, Medtr7g045307, Medtr3g105210,
Medtr3g009050, Medtr1g106755, Medtr1g066990, Medtr3g067770, Medtr4g064350, Medtr2g012460, Medtr3g099430, Medtr4g114680, Medtr7g086000, Medtr3g092330, Medtr5g064080, Medtr2g450660, Medtr2g436300, Medtr5g083700, Medtr1g086310, Medtr8g064380, Medtr7g089490, Medtr6g026970, Medtr1g108500, Medtr1g112590, Medtr2g060427, Medtr5g053460, Medtr3g016290, Medtr2g019830, Medtr8g089725,
Medtr7g051065, Medtr3g075510, Medtr6g464320, Medtr8g095590, Medtr6g463840, Medtr2g088170, Medtr1g067330, Medtr8g080260, Medtr6g079770, Medtr8g006925, Medtr1g041575, Medtr7g114130, Medtr5g058060, Medtr2g437120, Medtr8g009680, Medtr3g058400, Medtr4g078200, Medtr7g090430, Medtr4g068560, Medtr4g020700, Medtr4g052270, Medtr8g077200, Medtr4g070010, Medtr4g107220, Medtr7g091360,
Medtr1g077320, Medtr2g099840, Medtr2g054710, Medtr1g071700, Medtr6g082730, Medtr0017s0290, Medtr2g017955, Medtr5g093945, Medtr5g094310, Medtr1g114270, Medtr4g117500, Medtr3g032370, Medtr8g018740, Medtr2g091215, Medtr5g037460, Medtr1g099050, Medtr0024s0300, Medtr0187s0030, Medtr0337s0040, Medtr8g094190, Medtr7g029380, Medtr8g041770, Medtr7g117470, Medtr7g114490, Medtr3g016275,
Medtr3g064840, Medtr4g076710, Medtr8g105170, Medtr4g068570, Medtr7g075815, Medtr5g064380, Medtr3g086540, Medtr5g064400, Medtr0356s0050, Medtr6g452660, Medtr5g085770, Medtr5g030420, Medtr1g080420, Medtr6g084640, Medtr2g086290, Medtr8g101590, Medtr7g084310, Medtr4g125330, Medtr4g009850, Medtr8g099160, Medtr1g069355, Medtr7g056577, Medtr1g069570, Medtr8g087555, Medtr1g034200,
Medtr7g014570, Medtr7g072520, Medtr0015s0110, Medtr4g077040, Medtr7g051020, Medtr6g464120, Medtr3g006740, Medtr7g108845, Medtr5g018050, Medtr3g114480, Medtr8g035880, Medtr2g087190, Medtr6g038450, Medtr6g453010, Medtr2g085135, Medtr8g479260, Medtr8g089140, Medtr7g078810, Medtr6g011580, Medtr4g052870, Medtr4g006210, Medtr5g007920, Medtr4g028910, Medtr8g099775, Medtr8g096670,
Medtr4g075590, Medtr3g018960, Medtr7g080170, Medtr2g099610, Medtr3g007750, Medtr7g075545, Medtr7g104240, Medtr3g117485, Medtr1g095040, Medtr7g056100, Medtr0558s0010, Medtr8g020770, Medtr1g053780, Medtr1g117130, Medtr1g105655, Medtr7g096950, Medtr1g087750, Medtr6g038270, Medtr4g099140, Medtr8g018743, Medtr4g105020, Medtr1g102160, Medtr1g071390, Medtr0046s0080, Medtr6g037080,
Medtr6g005400, Medtr6g078010, Medtr7g069120, Medtr7g076360, Medtr6g079310, Medtr2g023440, Medtr0007s0410, Medtr6g014240, Medtr3g025200, Medtr4g113820, Medtr0411s0050, Medtr5g026260, Medtr3g020960, Medtr2g005700, Medtr7g117530, Medtr7g031840, Medtr7g073480, Medtr1g051135, Medtr5g014720, Medtr4g128200, Medtr4g101380, Medtr7g028260, Medtr1g037250, Medtr6g044370, Medtr6g093240,
Medtr0003s0390, Medtr2g023290, Medtr4g088485, Medtr7g076370, Medtr2g086830, Medtr5g043270, Medtr2g089945, Medtr2g088680, Medtr8g470400, Medtr8g039560, Medtr5g072980, Medtr0558s0020, Medtr3g466520, Medtr4g017730, Medtr4g019010, Medtr2g096130, Medtr4g127360, Medtr6g048290, Medtr4g019950, Medtr1g101650, Medtr2g008650, Medtr8g467000, Medtr8g095640, Medtr6g043630, Medtr6g071605,
Medtr8g009495, Medtr1g041890, Medtr2g089865, Medtr8g103220, Medtr4g099370, Medtr6g036650, Medtr6g005430, Medtr7g013880, Medtr3g049990, Medtr4g133750, Medtr0259s0030, Medtr4g132830, Medtr8g038360, Medtr5g012450, Medtr4g115140, Medtr6g065460, Medtr3g027720, Medtr7g081270, Medtr3g074410, Medtr1g070970, Medtr7g405910, Medtr0006s0080, Medtr7g087600, Medtr5g037335, Medtr2g080280,
Medtr8g074320, Medtr2g436760, Medtr5g018760, Medtr0219s0010, Medtr8g030733, Medtr1g008180, Medtr6g010850, Medtr8g068340, Medtr1g484990, Medtr1g025750, Medtr4g090600, Medtr8g470120, Medtr7g046285, Medtr2g038410, Medtr5g018000, Medtr5g098680, Medtr1g050760, Medtr5g087790, Medtr7g044770, Medtr4g134630, Medtr4g071310, Medtr3g053160, Medtr5g096597, Medtr8g019320, Medtr8g007520,
Medtr5g059380, Medtr7g017665, Medtr2g089930, Medtr7g096750, Medtr8g024100, Medtr7g096700, Medtr3g110760, Medtr2g087590, Medtr4g036375, Medtr7g078800, Medtr4g020590, Medtr4g060650, Medtr2g029093, Medtr7g080340, Medtr8g093330, Medtr3g027148, Medtr5g040430, Medtr1g083295, Medtr5g056140, Medtr6g053160, Medtr4g134180, Medtr5g091210, Medtr7g112140, Medtr8g085520, Medtr8g035630,
Medtr1g094145, Medtr5g088790, Medtr4g006200, Medtr8g445350, Medtr8g106240, Medtr2g036470, Medtr2g100660, Medtr1g008310, Medtr7g068110, Medtr6g014300, Medtr7g045300, Medtr1g100777, Medtr8g467540, Medtr3g117150, Medtr1g044690, Medtr0212s0080, Medtr4g075140, Medtr1g080110, Medtr7g102880, Medtr3g010520, Medtr5g083580, Medtr5g037000, Medtr3g078160, Medtr4g070080, Medtr8g085550,
Medtr4g022560, Medtr4g008590, Medtr4g087160, Medtr1g102370, Medtr4g104960, Medtr4g094435, Medtr5g072930, Medtr4g059820, Medtr0262s0060, Medtr1g116150, Medtr8g063960, Medtr4g087490, Medtr5g009840, Medtr8g466730, Medtr5g079860, Medtr5g007860, Medtr7g118320, Medtr8g012870, Medtr7g093000, Medtr7g070937, Medtr5g074270, Medtr2g024030, Medtr4g094692, Medtr7g099800, Medtr2g436930,
Medtr2g063590, Medtr0268s0080, Medtr7g103500, Medtr2g034320, Medtr7g023210, Medtr1g009640, Medtr2g041620, Medtr2g100930, Medtr8g044030, Medtr0118s0040, Medtr3g096800, Medtr5g091060, Medtr2g018640, Medtr5g083090, Medtr2g083200, Medtr7g053260, Medtr7g062790, Medtr8g085300, Medtr3g448730, Medtr5g043280, Medtr6g079520, Medtr4g011820, Medtr6g064950, Medtr6g065470, Medtr7g106130,
Medtr3g005490, Medtr4g073060, Medtr6g092630, Medtr4g036895, Medtr2g058780, Medtr3g006850, Medtr7g029110, Medtr4g022960, Medtr3g466360, Medtr0002s0870, Medtr3g086460, Medtr3g100500, Medtr4g122030, Medtr5g064550, Medtr8g470050, Medtr8g103400, Medtr3g096890, Medtr6g085210, Medtr3g102580, Medtr5g090250, Medtr7g053000, Medtr6g038480, Medtr5g044920, Medtr6g006860, Medtr5g019920,
Medtr7g100570, Medtr4g074890, Medtr5g067140, Medtr5g061500, Medtr0187s0060, Medtr4g071550, Medtr4g098830, Medtr1g030870, Medtr6g023320, Medtr6g006840, Medtr4g045870, Medtr4g010140, Medtr2g030000, Medtr4g097360, Medtr7g080165, Medtr1g075410, Medtr4g066270, Medtr5g010465, Medtr7g014510, Medtr4g006710, Medtr4g013295, Medtr7g080793, Medtr0087s0040, Medtr0249s0070, Medtr2g038270,
Medtr5g065670, Medtr3g092310, Medtr7g081580, Medtr3g436590

Regulon: Medtr8g063600 targets
